One carbon pool by folate - Neobacillus oceani
KEGG pathway noce00670
Organism: Neobacillus oceani (Prokaryotes > Bacteria > Bacilli > Neobacillus)
The steps and any description are KEGG's general ones. This genome's genes are matched to them by orthology.
Only part of this genome's gene assignments is listed here.
Class: Metabolism > Metabolism of cofactors and vitamins

## C1-unit interconversion, prokaryotes (module M00140, partly present)
1) Tetrahydrofolate <=> 5,10-Methylenetetrahydrofolate. 5,10-Methylenetetrahydrofolate + Glycine + H2O <=> Tetrahydrofolate + L-Serine (R00945, EC 2.1.2.1). Catalysed by glycine hydroxymethyltransferase: glyA (V1499_21655).
2) 5,10-Methylenetetrahydrofolate <=> 5,10-Methenyltetrahydrofolate. 5,10-Methylenetetrahydrofolate + NADP+ <=> 5,10-Methenyltetrahydrofolate + NADPH (R01220, EC 1.5.1.5). Catalysed by methylenetetrahydrofolate dehydrogenase (NADP+) / methenyltetrahydrofolate cyclohydrolase: folD (V1499_14480).
3) 5,10-Methenyltetrahydrofolate <=> 10-Formyltetrahydrofolate. 5,10-Methenyltetrahydrofolate + H2O <=> 10-Formyltetrahydrofolate + H+ (R01655, EC 3.5.4.9). Catalysed by methylenetetrahydrofolate dehydrogenase (NADP+) / methenyltetrahydrofolate cyclohydrolase: folD.
4) 10-Formyltetrahydrofolate <=> Tetrahydrofolate. Reaction R00943.

## Further reactions
* L-Methionine => S-Adenosyl-L-methionine. Orthophosphate + Diphosphate + S-Adenosyl-L-methionine <=> ATP + L-Methionine + H2O (R00177, EC 2.5.1.6). Catalysed by S-adenosylmethionine synthetase: metK (V1499_16635).
* Tetrahydrofolate <=> 5,10-Methylenetetrahydrofolate. [Protein]-S8-aminomethyldihydrolipoyllysine + Tetrahydrofolate <=> Dihydrolipoylprotein + 5,10-Methylenetetrahydrofolate + Ammonia (R04125, EC 2.1.2.10). Catalysed by glycine cleavage system T protein (aminomethyltransferase): gcvT (V1499_14690).
* 5,10-Methenyltetrahydrofolate => Folinic acid. Folinic acid <=> 5,10-Methenyltetrahydrofolate + H2O (R02300, EC 2.1.2.10). Catalysed by glycine cleavage system T protein (aminomethyltransferase): gcvT.
* 5,10-Methenyltetrahydrofolate => Tetrahydrofolate. 5'-Phosphoribosylglycinamide + 5,10-Methenyltetrahydrofolate + H2O <=> 5'-Phosphoribosyl-N-formylglycinamide + Tetrahydrofolate (R04326, EC 2.1.2.2). Catalysed by phosphoribosylglycinamide formyltransferase 1: purN (V1499_00105).
* 10-Formyltetrahydrofolate <=> Tetrahydrofolate. 10-Formyltetrahydrofolate + 5'-Phosphoribosylglycinamide <=> Tetrahydrofolate + 5'-Phosphoribosyl-N-formylglycinamide (R04325, EC 2.1.2.2). Catalysed by phosphoribosylglycinamide formyltransferase 1: purN.
* 10-Formyltetrahydrofolate <=> Tetrahydrofolate. 10-Formyltetrahydrofolate + 1-(5'-Phosphoribosyl)-5-amino-4-imidazolecarboxamide <=> Tetrahydrofolate + 1-(5'-Phosphoribosyl)-5-formamido-4-imidazolecarboxamide (R04560, EC 2.1.2.3). Catalysed by phosphoribosylaminoimidazolecarboxamide formyltransferase / IMP cyclohydrolase: purH (V1499_00110).

## Other genes on the map
* gcvPA (V1499_14685): glycine cleavage system P protein (glycine dehydrogenase) subunit 1 [K00282; EC 1.4.4.2]
* gcvPA (V1499_18445): glycine cleavage system P protein (glycine dehydrogenase) subunit 1 [K00282; EC 1.4.4.2]
* V1499_12165: dihydrolipoyl dehydrogenase family protein [K00382; EC 1.8.1.4]
* gcvH (V1499_17610): glycine cleavage system H protein [K02437]
